Inorganic Ion Transport and Metabolism in Trichococcus collinsii
Subsystem of EMBL GEMs Trichococcus collinsii, a genome-scale metabolic model of Trichococcus collinsii. It holds 25 reactions and 17 genes.
The model file names no subsystems; reactions are grouped by the subsystem or pathway that their identifiers have in BiGG, VMH, KEGG or MetaCyc, so a group may be only a fragment of its pathway.

1. Arsenate reductase (ASR), EC 1.20.4.1
   Arsenate + 2 Reduced glutathione => Arsenite + Oxidized glutathione + H2O  (cytosol)
   Genes: WP_086986502.1

2. Calcium / sodium antiporter (1:1) (CAt6pp)
   Calcium [cytosol] + Sodium [periplasm] <=> Sodium [cytosol] + Calcium [periplasm]
   Genes: WP_086987209.1

3. Cadmium (+2) transport in via permease (no H+) (CD2tpp)
   Cadmium [periplasm] => Cadmium [cytosol]
   Genes: WP_086985266.1

4. Chloride transport out via proton antiport (2:1) (periplasm) (CLt3_2pp)
   H+ [cytosol] + 2 Chloride [periplasm] => 2 Chloride [cytosol] + H+ [periplasm]
   Genes: WP_086986031.1 or WP_086987118.1

5. Cuprous Oxidase (Cu+1) (CU1Opp), EC 1.16.3
   4 Cu+ + 4 H+ + O2 => 4 Cu2+ + 2 H2O  (periplasm)
   Genes: WP_086986710.1

6. Copper transport in via permease (no H+) (CU2tpp)
   Cu2+ [periplasm] => Cu2+ [cytosol]
   Genes: WP_086985266.1

7. FMNH2-dependent monooxygenase (FDMO), EC 1.14.14.5
   Reduced FMN + Isethionic acid + O2 => FMN + Glycolaldehyde + H+ + H2O + Sulfite  (cytosol)

8. FMNH2-dependent monooxygenase (butanesulfonate) (FDMO4), EC 1.14.14.5
   Butanesulfonate + Reduced FMN + O2 => Butanal + FMN + H+ + H2O + Sulfite  (cytosol)

9. Iron (II) transport via ABC system (periplasm) (FE2abcpp)
   ATP [cytosol] + H2O [cytosol] + Fe2+ [periplasm] => ADP [cytosol] + Fe2+ [cytosol] + H+ [cytosol] + Phosphate [cytosol]
   Genes: WP_086984756.1

10. Iron (+2) transport in via permease (no H+) (FE2tpp)
   Fe2+ [periplasm] => Fe2+ [cytosol]
   Genes: WP_086985266.1

11. Ferroxidase (FEROpp), EC 1.16.3.1
   4 Fe2+ + 4 H+ + O2 => 4 Fe3+ + 2 H2O  (periplasm)
   Genes: WP_086986710.1

12. Potassium ABC transporter (periplasm) (Kabcpp), EC 3.6.3.12
   ATP [cytosol] + H2O [cytosol] + Potassium [periplasm] => ADP [cytosol] + H+ [cytosol] + Potassium [cytosol] + Phosphate [cytosol]
   Genes: WP_086985676.1 and WP_086985677.1 and WP_086985678.1

13. Potassium transport in via proton symport (periplasm) (Kt2pp)
   H+ [periplasm] + Potassium [periplasm] => H+ [cytosol] + Potassium [cytosol]
   Genes: WP_086986955.1

14. Magnesium (Mg+2) ABC transporter (ubtake, periplasm) (MG2uabcpp), EC 3.6.3.2
   ATP [cytosol] + H2O [cytosol] + Magnesium [periplasm] => ADP [cytosol] + H+ [cytosol] + Magnesium [cytosol] + Phosphate [cytosol]
   Genes: WP_086985662.1 or WP_086987506.1 or WP_086987542.1

15. Manganese transport in via permease (no H+) (MN2tpp)
   Mn2+ [periplasm] => Mn2+ [cytosol]
   Genes: WP_086985266.1

16. Ammonia reversible transport (periplasm) (NH4tpp)
   Ammonium [periplasm] <=> Ammonium [cytosol]
   Genes: none (spontaneous)

17. O2 transport via diffusion (periplasm) (O2tpp)
   O2 [periplasm] <=> O2 [cytosol]
   Genes: none (spontaneous)

18. Phosphate reversible transport via symport (periplasm) (PIt2rpp)
   H+ [periplasm] + Phosphate [periplasm] <=> H+ [cytosol] + Phosphate [cytosol]
   Genes: WP_086987068.1

19. Sulfate transport in via proton symport (periplasm to cytoplasm) (SO4t2pp)
   H+ [periplasm] + Sulfate [periplasm] => H+ [cytosol] + Sulfate [cytosol]

20. Cobalt (Co+2) ABC transporter (periplasm) (COBALT2abcpp)
   ATP [cytosol] + Co2+ [cytosol] + H2O [cytosol] => ADP [cytosol] + H+ [cytosol] + Phosphate [cytosol] + Co2+ [periplasm]
   Genes: WP_086986236.1

21. Cobalt transport in via permease (no H+) (COBALT2tpp)
   Co2+ [periplasm] => Co2+ [cytosol]
   Genes: WP_086985266.1

22. Nickle (Ni+2) ABC transporter (periplasm) (NI2abcpp), EC 3.6.3.24
   ATP [cytosol] + H2O [cytosol] + Nickel [cytosol] => ADP [cytosol] + H+ [cytosol] + Phosphate [cytosol] + Nickel [periplasm]

23. Nickel transport via ABC system (uptake, periplasm) (NI2uabcpp), EC 3.6.3.24
   ATP [cytosol] + H2O [cytosol] + Nickel [periplasm] => ADP [cytosol] + H+ [cytosol] + Nickel [cytosol] + Phosphate [cytosol]
   Genes: WP_086985662.1

24. Zinc (Zn+2) ABC transporter, efflux (periplasm) (ZN2abcpp), EC 3.6.3.5
   ATP [cytosol] + H2O [cytosol] + Zinc [cytosol] => ADP [cytosol] + H+ [cytosol] + Phosphate [cytosol] + Zinc [periplasm]
   Genes: WP_086985698.1

25. Zinc transport in via permease (no H+) (ZN2tpp)
   Zinc [periplasm] => Zinc [cytosol]
   Genes: WP_086985266.1